Organism: Kocuria coralli. Proteins placed by automatic annotation (unreviewed entries).

Sub-pathway: L-isoleucine from 2-oxobutanoate
Step 1 of 4: acetolactate synthase (EC 2.2.1.6). Genes: FCK90_01330 (A0A5J5L157), ilvN (FCK90_01335, A0A5J5L3B1)
  2 pyruvate + H(+) = (2S)-2-acetolactate + CO2 [RHEA:25249]
Step 2 of 4: ketol-acid reductoisomerase (NADP(+)) (EC 1.1.1.86); ketol-acid reductoisomerase [NAD(P)(+)] (EC 1.1.1.383). Genes: ilvC (FCK90_01340, A0A5J5L3L9)
  (2R)-2,3-dihydroxy-3-methylbutanoate + NADP(+) = (2S)-2-acetolactate + NADPH + H(+) [RHEA:22068]
  (2R,3R)-2,3-dihydroxy-3-methylpentanoate + NADP(+) = (S)-2-ethyl-2-hydroxy-3-oxobutanoate + NADPH + H(+) [RHEA:13493]
Step 3 of 4: dihydroxy-acid dehydratase (EC 4.2.1.9). Genes: ilvD (FCK90_07675, A0A5J5KXV0)
  (2R)-2,3-dihydroxy-3-methylbutanoate = 3-methyl-2-oxobutanoate + H2O [RHEA:24809]
  (2R,3R)-2,3-dihydroxy-3-methylpentanoate = (S)-3-methyl-2-oxopentanoate + H2O [RHEA:27694]
Step 4 of 4: branched-chain-amino-acid transaminase (EC 2.6.1.42). Genes: FCK90_01360 (A0A5J5L1A9)
  L-leucine + 2-oxoglutarate = 4-methyl-2-oxopentanoate + L-glutamate [RHEA:18321]
  L-isoleucine + 2-oxoglutarate = (S)-3-methyl-2-oxopentanoate + L-glutamate [RHEA:24801]
  L-valine + 2-oxoglutarate = 3-methyl-2-oxobutanoate + L-glutamate [RHEA:24813]

Pathway: L-isoleucine biosynthesis (amino-acid biosynthesis) in Kocuria coralli.
